EMBL GEMs Acidithrix ferrooxidans Py F3: Vitamins and Cofactor Biosynthesis
Organism: Acidithrix ferrooxidans Py F3
7 reactions and 5 genes.
The model file names no subsystems; reactions are grouped by the subsystem or pathway that their identifiers have in BiGG, VMH, KEGG or MetaCyc, so a group may be only a fragment of its pathway.

1. Acyl Carrier Protein Synthase, EC 3.6.1.-
   CoA + H2O → 2 H+ + Pantetheine 4'-phosphate + Adenosine 3',5'-bisphosphate  (cytosol)
   Genes: WP_052606584.1

2. Hydroxymethylpyrimidine kinase (CTP)
   4-Amino-5-hydroxymethyl-2-methylpyrimidine + CTP → 4-Amino-2-methyl-5-phosphomethylpyrimidine + CDP + H+  (cytosol)
   Genes: WP_052605172.1

3. Hydroxymethylpyrimidine kinase (UTP)
   4-Amino-5-hydroxymethyl-2-methylpyrimidine + UTP → 4-Amino-2-methyl-5-phosphomethylpyrimidine + H+ + UDP  (cytosol)
   Genes: WP_052605172.1

4. Hydroxymethylpyrimidine kinase (GTP)
   4-Amino-5-hydroxymethyl-2-methylpyrimidine + GTP → 4-Amino-2-methyl-5-phosphomethylpyrimidine + GDP + H+  (cytosol)
   Genes: WP_052605172.1

5. 2C-methyl-D-erythritol 2,4 cyclodiphosphate dehydratase
   2-C-methyl-D-erythritol 2,4-cyclodiphosphate + H+ + Ferredoxin (reduced form 4:2) → 1-hydroxy-2-methyl-2-(E)-butenyl 4-diphosphate + H2O + Ferredoxin (oxidized form 4:2)  (cytosol)
   Genes: WP_052603860.1

6. Phosphopantothenate-cysteine ligase, EC 6.3.2.5
   D-4'-Phosphopantothenate + CTP + L-Cysteine → N-((R)-4-Phosphopantothenoyl)-L-cysteine + CDP + H+ + Phosphate  (cytosol)
   Genes: WP_052606280.1

7. Protoporphyrinogen oxidase (anaerobic, FAD)
   3 FAD + Protoporphyrinogen IX → 3 FADH2 + Protoporphyrin  (cytosol)
   Genes: WP_082058819.1